Folate biosynthesis - Methanothermobacter tenebrarum
KEGG pathway mtee00790
Organism: Methanothermobacter tenebrarum (Prokaryotes > Archaea > Methanobacteriota > Methanothermobacter)
Projected from a reference pathway through KEGG orthologs, so not all of it need apply to this organism.
Class: Metabolism > Metabolism of cofactors and vitamins

Molybdenum cofactor biosynthesis, GTP => molybdenum cofactor (module M00880, complete in this genome)
(1) GTP => (8S)-3',8-Cyclo-7,8-dihydroguanosine 5'-triphosphate. GTP + S-Adenosyl-L-methionine + Reduced acceptor <=> (8S)-3',8-Cyclo-7,8-dihydroguanosine 5'-triphosphate + 5'-Deoxyadenosine + L-Methionine + Acceptor (R09394, EC 4.1.99.22). Catalysed by GTP 3',8-cyclase: MTTB_15330.
(2) (8S)-3',8-Cyclo-7,8-dihydroguanosine 5'-triphosphate => Precursor Z. (8S)-3',8-Cyclo-7,8-dihydroguanosine 5'-triphosphate + H2O <=> Precursor Z + Diphosphate (R11372, EC 4.6.1.17). Catalysed by cyclic pyranopterin monophosphate synthase: MTTB_05740.
(3) Precursor Z => Molybdopterin. Precursor Z + 2 Thiocarboxy-[sulfur-carrier protein] <=> Molybdopterin + 2 Sulfur-carrier protein (R09395, EC 2.8.1.12). Catalysed by molybdopterin synthase catalytic subunit: MTTB_07180.
(4) Molybdopterin => Adenylated molybdopterin. ATP + Molybdopterin <=> Diphosphate + Adenylated molybdopterin (R09726, EC 2.7.7.75). Catalysed by molybdopterin adenylyltransferase: MTTB_11960.
(5) Adenylated molybdopterin => Molybdoenzyme molybdenum cofactor. Adenylated molybdopterin + Molybdate <=> Molybdoenzyme molybdenum cofactor + AMP + H2O (R09735, EC 2.10.1.1). Catalysed by molybdopterin molybdotransferase: MTTB_04210, MTTB_15020.

Further reactions
* 7,8-Dihydroneopterin => 6-(Hydroxymethyl)-7,8-dihydropterin. 7,8-Dihydroneopterin <=> Glycolaldehyde + 6-(Hydroxymethyl)-7,8-dihydropterin (R03504, EC 4.1.2.25). Catalysed by dihydroneopterin aldolase: MTTB_03910.
* 6-(Hydroxymethyl)-7,8-dihydropterin => 6-Hydroxymethyl-7,8-dihydropterin diphosphate. ATP + 6-(Hydroxymethyl)-7,8-dihydropterin <=> AMP + 6-Hydroxymethyl-7,8-dihydropterin diphosphate (R03503, EC 2.7.6.3). Catalysed by 2-amino-4-hydroxy-6-hydroxymethyldihydropteridine diphosphokinase: MTTB_12490.
* 7,8-Dihydroneopterin 3'-triphosphate => 6-Carboxy-5,6,7,8-tetrahydropterin. 7,8-Dihydroneopterin 3'-triphosphate + H2O <=> 6-Carboxy-5,6,7,8-tetrahydropterin + Acetaldehyde + Triphosphate (R09959, EC 4.1.2.50). Catalysed by 6-pyruvoyltetrahydropterin/6-carboxytetrahydropterin synthase: MTTB_01970.
* 6-Carboxy-5,6,7,8-tetrahydropterin => 7-Carboxy-7-carbaguanine. 6-Carboxy-5,6,7,8-tetrahydropterin <=> 7-Carboxy-7-carbaguanine + Ammonia (R10002, EC 4.3.99.3). Catalysed by 7-carboxy-7-deazaguanine synthase: MTTB_01980.
* 7-Carboxy-7-carbaguanine => 7-Cyano-7-carbaguanine. 2 ATP + Ammonia + 7-Carboxy-7-carbaguanine <=> 2 AMP + 2 Diphosphate + 7-Cyano-7-carbaguanine (R09978, EC 6.3.4.20). Catalysed by 7-cyano-7-deazaguanine synthase: MTTB_03040.
* 7,8-Dihydroneopterin 3'-triphosphate => 6-Pyruvoyltetrahydropterin. 7,8-Dihydroneopterin 3'-triphosphate <=> 6-Pyruvoyltetrahydropterin + Triphosphate (R04286, EC 4.2.3.12). Catalysed by 6-pyruvoyltetrahydropterin/6-carboxytetrahydropterin synthase: MTTB_01970.
* GTP => 7,8-Dihydroneopterin 2',3'-cyclic phosphate. GTP + H2O <=> 7,8-Dihydroneopterin 2',3'-cyclic phosphate + Formate + Diphosphate (R10348, EC 3.5.4.39). Catalysed by GTP cyclohydrolase IV: MTTB_02310.
* 4-(beta-D-Ribofuranosyl)aniline 5'-phosphate + 6-Hydroxymethyl-7,8-dihydropterin diphosphate => N-[(7,8-Dihydropterin-6-yl)methyl]-4-(beta-D-ribofuranosyl)aniline 5'-phosphate. 6-Hydroxymethyl-7,8-dihydropterin diphosphate + 4-(beta-D-Ribofuranosyl)aniline 5'-phosphate <=> N-[(7,8-Dihydropterin-6-yl)methyl]-4-(beta-D-ribofuranosyl)aniline 5'-phosphate + Diphosphate (R10339, EC 2.5.1.105). Catalysed by 7,8-dihydropterin-6-yl-methyl-4-(beta-D-ribofuranosyl)aminobenzene 5'-phosphate synthase: MTTB_03110.
* Molybdoenzyme molybdenum cofactor => Guanylyl molybdenum cofactor. Molybdoenzyme molybdenum cofactor + GTP <=> Guanylyl molybdenum cofactor + Diphosphate (R11581, EC 2.7.7.77). Catalysed by molybdenum cofactor guanylyltransferase: MTTB_07240.
* Molybdoenzyme molybdenum cofactor => Cytidylyl molybdenum cofactor. Molybdoenzyme molybdenum cofactor + CTP <=> Cytidylyl molybdenum cofactor + Diphosphate (R11582, EC 2.7.7.76). Catalysed by molybdenum cofactor cytidylyltransferase: MTTB_09730.
* 7,8-Dihydromethanopterin => 5,6,7,8-Tetrahydromethanopterin. 5,6,7,8-Tetrahydromethanopterin + Acceptor <=> 7,8-Dihydromethanopterin + Reduced acceptor (R10802, EC 1.5.99.15). Catalysed by dihydromethanopterin reductase (acceptor): MTTB_15510.
* 5-Phospho-alpha-D-ribose 1-diphosphate + 4-Hydroxybenzoate => 4-(beta-D-Ribofuranosyl)phenol 5'-phosphate. 5-Phospho-alpha-D-ribose 1-diphosphate + 4-Hydroxybenzoate <=> 4-(beta-D-Ribofuranosyl)phenol 5'-phosphate + CO2 + Diphosphate (R11102, EC 2.4.2.54). Catalysed by beta-ribofuranosylaminobenzene 5'-phosphate synthase: MTTB_05440.

Modules complete in this genome
* Molybdenum cofactor biosynthesis, GTP => molybdenum cofactor (M00880)
